DTTP biosynthesis in Gemmobacter caeni

Class: Pyrimidine metabolism. Proteins placed by automatic annotation (unreviewed entries).

Member: thymidylate synthase (FAD) (EC 2.1.1.148). Genes: thyX (C8N34_11186, A0A2T6AVU0)
  dUMP + (6R)-5,10-methylene-5,6,7,8-tetrahydrofolate + NADPH + H(+) = dTMP + (6S)-5,6,7,8-tetrahydrofolate + NADP(+) [RHEA:29043]
